Peptidoglycan biosynthesis in Synechocystis sp. PCC 6803 substr. Kazusa

Class: Cell wall biogenesis. Proteins placed by automatic annotation (unreviewed entries).

Member: lipid II isoglutaminyl synthase (glutamine-hydrolyzing) (EC 6.3.5.13); glutaminase (EC 3.5.1.2). Genes: gatD (slr1742, P73734)
  beta-D-GlcNAc-(1->4)-Mur2Ac(oyl-L-Ala-gamma-D-Glu-L-Lys-D-Ala-D-Ala)-di-trans,octa-cis-undecaprenyl diphosphate + L-glutamine + ATP + H2O = beta-D-GlcNAc-(1->4)-Mur2Ac(oyl-L-Ala-D-isoglutaminyl-L-Lys-D-Ala-D-Ala)-di-trans,octa-cis-undecaprenyl diphosphate + L-glutamate + ADP + phosphate + H(+) [RHEA:57928]
  L-glutamine + H2O = L-glutamate + NH4(+) [RHEA:15889]
Member: lipid II isoglutaminyl synthase (glutamine-hydrolyzing) (EC 6.3.5.13). Genes: murT (slr0938, P74303)
  beta-D-GlcNAc-(1->4)-Mur2Ac(oyl-L-Ala-gamma-D-Glu-L-Lys-D-Ala-D-Ala)-di-trans,octa-cis-undecaprenyl diphosphate + L-glutamine + ATP + H2O = beta-D-GlcNAc-(1->4)-Mur2Ac(oyl-L-Ala-D-isoglutaminyl-L-Lys-D-Ala-D-Ala)-di-trans,octa-cis-undecaprenyl diphosphate + L-glutamate + ADP + phosphate + H(+) [RHEA:57928]
  beta-D-GlcNAc-(1->4)-Mur2Ac(oyl-L-Ala-gamma-D-Glu-L-Lys-D-Ala-D-Ala)-di-trans,octa-cis-undecaprenyl diphosphate + ATP = beta-D-GlcNAc-(1->4)-Mur2Ac(oyl-L-Ala-gamma-D-O-P-Glu-L-Lys-D-Ala-D-Ala)-di-trans,octa-cis-undecaprenyl diphosphate + ADP [RHEA:59488]
  beta-D-GlcNAc-(1->4)-Mur2Ac(oyl-L-Ala-gamma-D-O-P-Glu-L-Lys-D-Ala-D-Ala)-di-trans,octa-cis-undecaprenyl diphosphate + NH4(+) = beta-D-GlcNAc-(1->4)-Mur2Ac(oyl-L-Ala-D-isoglutaminyl-L-Lys-D-Ala-D-Ala)-di-trans,octa-cis-undecaprenyl diphosphate + phosphate + H(+) [RHEA:57932]
Other members. Genes: slr0769 (Q55604), sll0670 (Q55969)
